A KEGG organism pathway
Organism: Xenorhabdus sp. TH1 (Prokaryotes > Bacteria > Enterobacteria > Xenorhabdus)
Genes are placed on KEGG's reference pathway by orthology. The organism may not use every step.
Only part of this genome's gene assignments is listed here.

Reactions
(1R,6S)-6-Amino-5-oxocyclohex-2-ene-1-carboxylate => (1R,5aS,6R)-4a-Hydroxy-1,4,4a,5,5a,6,9,10a-octahydrophenazine-1,6-dicarboxylate. 2 (1R,6S)-6-Amino-5-oxocyclohex-2-ene-1-carboxylate <=> (1R,5aS,6R)-4a-Hydroxy-1,4,4a,5,5a,6,9,10a-octahydrophenazine-1,6-dicarboxylate + H2O (R11568). Catalysed by phenazine biosynthesis protein: WDV74_17605.
(1R,5aS,6R)-4a-Hydroxy-1,4,4a,5,5a,6,9,10a-octahydrophenazine-1,6-dicarboxylate => (1R,6R)-1,4,5,5a,6,9-Hexahydrophenazine-1,6-dicarboxylate. (1R,5aS,6R)-4a-Hydroxy-1,4,4a,5,5a,6,9,10a-octahydrophenazine-1,6-dicarboxylate <=> (1R,6R)-1,4,5,5a,6,9-Hexahydrophenazine-1,6-dicarboxylate + H2O (R11569). Catalysed by phenazine biosynthesis protein: WDV74_17605.
(1R,10aS)-1,4,10,10a-Tetrahydrophenazine-1-carboxylate => (10aS)-10,10a-Dihydrophenazine-1-carboxylate. (1R,10aS)-1,4,10,10a-Tetrahydrophenazine-1-carboxylate + Oxygen <=> (10aS)-10,10a-Dihydrophenazine-1-carboxylate + Hydrogen peroxide (R11491, EC 1.10.3.16). Catalysed by dihydrophenazinedicarboxylate synthase: WDV74_17585.
5-Methylphenazine-1-carboxylate => Pyocyanine. 5-Methylphenazine-1-carboxylate + NADH + Oxygen <=> Pyocyanine + NAD+ + CO2 + H2O (R11346, EC 1.14.13.218). Catalysed by 5-methylphenazine-1-carboxylate 1-monooxygenase: WDV74_17415.
(1R,6R)-1,4,5,5a,6,9-Hexahydrophenazine-1,6-dicarboxylate => (1R,10aS)-1,4,10,10a-Tetrahydrophenazine-1,6-dicarboxylate. (1R,6R)-1,4,5,5a,6,9-Hexahydrophenazine-1,6-dicarboxylate + Oxygen <=> (1R,10aS)-1,4,10,10a-Tetrahydrophenazine-1,6-dicarboxylate + Hydrogen peroxide (R11489, EC 1.10.3.16). Catalysed by dihydrophenazinedicarboxylate synthase: WDV74_17585.
(1R,10aS)-1,4,10,10a-Tetrahydrophenazine-1,6-dicarboxylate => (5aS)-5,5a-Dihydrophenazine-1,6-dicarboxylate. (1R,10aS)-1,4,10,10a-Tetrahydrophenazine-1,6-dicarboxylate + Oxygen <=> (5aS)-5,5a-Dihydrophenazine-1,6-dicarboxylate + Hydrogen peroxide (R11490, EC 1.10.3.16). Catalysed by dihydrophenazinedicarboxylate synthase: WDV74_17585.
(1R)-1,4,5,10-Tetrahydrophenazine-1-carboxylate => 5,10-Dihydrophenazine-1-carboxylate. (1R)-1,4,5,10-Tetrahydrophenazine-1-carboxylate + Oxygen <=> 5,10-Dihydrophenazine-1-carboxylate + Hydrogen peroxide (R11492, EC 1.10.3.16). Catalysed by dihydrophenazinedicarboxylate synthase: WDV74_17585.
Phenazine-1-carboxylate => 1-Hydroxyphenazine. Phenazine-1-carboxylate + NADH + Oxygen + H+ <=> 1-Hydroxyphenazine + NAD+ + CO2 + H2O (R11578, EC 1.14.13.218). Catalysed by 5-methylphenazine-1-carboxylate 1-monooxygenase: WDV74_17415.

The pathway described above: Phenazine biosynthesis - Xenorhabdus sp. TH1
KEGG pathway xet00405
Class: Metabolism > Biosynthesis of other secondary metabolites
